Organism: Xenorhabdus eapokensis. Proteins placed by automatic annotation (unreviewed entries).

Member: enoyl-CoA hydratase (EC 4.2.1.17); 3-hydroxyacyl-CoA dehydrogenase (EC 1.1.1.35); 3-hydroxybutyryl-CoA epimerase (EC 5.1.2.3). Genes: fadJ (Xedl_01392, A0A1Q5TUI8)
  a (3S)-3-hydroxyacyl-CoA = a (2E)-enoyl-CoA + H2O [RHEA:16105]
  a (3S)-3-hydroxyacyl-CoA + NAD(+) = a 3-oxoacyl-CoA + NADH + H(+) [RHEA:22432]
  a 4-saturated-(3S)-3-hydroxyacyl-CoA = a (3E)-enoyl-CoA + H2O [RHEA:20724]
  (3S)-3-hydroxybutanoyl-CoA = (3R)-3-hydroxybutanoyl-CoA [RHEA:21760]
Member: enoyl-CoA hydratase (EC 4.2.1.17); 3-hydroxyacyl-CoA dehydrogenase (EC 1.1.1.35); 3-hydroxybutyryl-CoA epimerase (EC 5.1.2.3); Delta(3)-Delta(2)-enoyl-CoA isomerase (EC 5.3.3.8). Genes: fadB (Xedl_02322, A0A1Q5TR39)
  a (3S)-3-hydroxyacyl-CoA = a (2E)-enoyl-CoA + H2O [RHEA:16105]
  a (3S)-3-hydroxyacyl-CoA + NAD(+) = a 3-oxoacyl-CoA + NADH + H(+) [RHEA:22432]
  a 4-saturated-(3S)-3-hydroxyacyl-CoA = a (3E)-enoyl-CoA + H2O [RHEA:20724]
  (3S)-3-hydroxybutanoyl-CoA = (3R)-3-hydroxybutanoyl-CoA [RHEA:21760]
  a (3E)-enoyl-CoA = a 4-saturated (2E)-enoyl-CoA [RHEA:45228]
  a (3Z)-enoyl-CoA = a 4-saturated (2E)-enoyl-CoA [RHEA:45900]
Member: long-chain-acyl-CoA dehydrogenase (EC 1.3.8.8); medium-chain acyl-CoA dehydrogenase (EC 1.3.8.7). Genes: Xedl_02060 (A0A1Q5TRU8)
  a long-chain 2,3-saturated fatty acyl-CoA + oxidized [electron-transfer flavoprotein] + H(+) = a long-chain (2E)-enoyl-CoA + reduced [electron-transfer flavoprotein] [RHEA:17721]
  a medium-chain 2,3-saturated fatty acyl-CoA + oxidized [electron-transfer flavoprotein] + H(+) = a medium-chain (2E)-enoyl-CoA + reduced [electron-transfer flavoprotein] [RHEA:14477]
Member: acetyl-CoA C-acyltransferase (EC 2.3.1.16). Genes: fadA (Xedl_02321, A0A1Q5TR34), fadI (Xedl_01393, A0A1Q5TUH4)
  an acyl-CoA + acetyl-CoA = a 3-oxoacyl-CoA + CoA [RHEA:21564]

Pathway: fatty acid beta-oxidation (lipid metabolism) in Xenorhabdus eapokensis.
